FMN biosynthesis in Candidatus Photodesmus katoptron Akat1

Class: Cofactor biosynthesis. Proteins placed by automatic annotation (unreviewed entries).

Sub-pathway: FMN from riboflavin (ATP route)
Step 1 of 1: riboflavin kinase (EC 2.7.1.26); FAD synthase (EC 2.7.7.2). Genes: ribF (O1U_0603, S3EGM7)
  riboflavin + ATP = FMN + ADP + H(+) [RHEA:14357]
  FMN + ATP + H(+) = FAD + diphosphate [RHEA:17237]
